Propanoate metabolism in Halovivax ruber (strain DSM 18193 / JCM 13892 / XH-70)
Subsystem of Path2Models BMID000000142256, a genome-scale metabolic model of Halovivax ruber (strain DSM 18193 / JCM 13892 / XH-70). It holds 10 reactions and 14 genes.
The model assigns no subsystems; reactions are grouped by the KEGG pathway of their KEGG reaction, so a group may be only a fragment of its pathway. Arrows are two-way because the pipeline did not curate directions.

- CoA + acetoacetyl-CoA(4-) ⇌ 2 acetyl-CoA(4-) in the intracellular. Acetyl-CoA:acetyl-CoA C-acetyltransferase (EC 2.3.1.16, 2.3.1.9), encoded by HALRU_RS01045 or HALRU_RS05300 or HALRU_RS07590.
- H(+) + malonyl-CoA(5-) + ADP + phosphate ⇌ acetyl-CoA(4-) + ATP + bicarbonate in the intracellular. Acetyl-CoA:carbon-dioxide ligase (ADP-forming) (EC 6.4.1.2), encoded by HALRU_RS09000.
- (2R,3S)-2-methylcitrate ⇌ (Z)-but-2-ene-1,2,3-tricarboxylate + H2O in the intracellular. 2-Hydroxybutane-1,2,3-tricarboxylate hydro-lyase (EC 4.2.1.79), encoded by HALRU_RS14775.
- H(+) + AMP + propionyl-CoA(4-) ⇌ CoA + propanoyl-AMP(1-) in the intracellular. Propionyladenylate:CoA propionyltransferase (EC 6.2.1.1, 6.2.1.17), encoded by acs or HALRU_RS04065 or HALRU_RS08780.
- H(+) + ATP + propionate ⇌ diphosphate(3-) + propanoyl-AMP(1-) in the intracellular. ATP:propanoate adenylyltransferase (EC 2.8.3.1, 6.2.1.1, 6.2.1.17), encoded by acs or HALRU_RS04065 or HALRU_RS08780.
- 3-oxopropanoate + L-glutamate ⇌ beta-alanine zwitterion + 2-oxoglutarate in the intracellular. beta-alanine:2-oxoglutarate aminotransferase (EC 2.6.1.19, 2.6.1.55), encoded by HALRU_RS08665.
- 3-oxopropanoate + L-alanine zwitterion ⇌ beta-alanine zwitterion + pyruvate in the intracellular. L-Alanine:3-oxopropanoate aminotransferase (EC 2.6.1.18), encoded by HALRU_RS08665.
- ADP + phosphate + succinyl-CoA(5-) ⇌ CoA + succinate(2-) + ATP in the intracellular. Succinate:CoA ligase (ADP-forming) (EC 6.2.1.4, 6.2.1.5), encoded by sucD or sucC.
- H(+) + CoA + succinate(2-) + GTP ⇌ GDP(2-) + phosphate + succinyl-CoA(5-) in the intracellular. Succinate:CoA ligase (GDP-forming) (EC 6.2.1.4), encoded by sucD or sucC.
- succinyl-CoA(5-) ⇌ (R)-methylmalonyl-CoA(5-) in the intracellular. (R)-Methylmalonyl-CoA CoA-carbonylmutase (EC 5.4.99.2), encoded by HALRU_RS03805 or HALRU_RS05315 or HALRU_RS08765.